UDP-N-acetyl-alpha-D-glucosamine biosynthesis in Megaselia scalaris

Class: Nucleotide-sugar biosynthesis. Proteins placed by automatic annotation (unreviewed entries).

Sub-pathway: N-acetyl-alpha-D-glucosamine 1-phosphate from alpha-D-glucosamine 6-phosphate (route I)
Step 1 of 2: glucosamine-phosphate N-acetyltransferase (EC 2.3.1.4). Genes: MESCA012703 (T1H7G6)
  D-glucosamine 6-phosphate + acetyl-CoA = N-acetyl-D-glucosamine 6-phosphate + CoA + H(+) [RHEA:10292]
